Molybdopterin biosynthesis in Methanohalophilus euhalobius

Class: Cofactor biosynthesis. Proteins placed by automatic annotation (unreviewed entries).

Member: GTP 3',8-cyclase (EC 4.1.99.22). Genes: moaA (SAMN06295989_11536, A0A285GEZ3)
  GTP + AH2 + S-adenosyl-L-methionine = (8S)-3',8-cyclo-7,8-dihydroguanosine 5'-triphosphate + 5'-deoxyadenosine + L-methionine + A + H(+) [RHEA:49576]
Member: cyclic pyranopterin monophosphate synthase (EC 4.6.1.17). Genes: moaC (SAMN06295989_103172, A0A285F5S2)
  (8S)-3',8-cyclo-7,8-dihydroguanosine 5'-triphosphate = cyclic pyranopterin phosphate + diphosphate [RHEA:49580]
Other members. Genes: SAMN06295989_105110 (A0A285FYH3)
